Organism: Theobroma umbraticum. Proteins placed by automatic annotation (unreviewed entries).

Sub-pathway: 7,8-dihydroneopterin triphosphate from GTP
Step 1 of 1: GTP cyclohydrolase I (EC 3.5.4.16). Genes: LOC110429321 (A0A6J1BRX0)
  GTP + H2O = 7,8-dihydroneopterin 3'-triphosphate + formate + H(+) [RHEA:17473]

Pathway: 7,8-dihydroneopterin triphosphate biosynthesis (cofactor biosynthesis) in Theobroma umbraticum.
